sphingolipid biosynthesis (plants)

Organism: Brassica rapa FPsc
Source: Brapa_FPscCyc table of 20180702 (computationally predicted pathway/genome database)

Reaction steps:
1. H+ + L-serine + palmitoyl-CoA => CO2 + 3-dehydrosphinganine + coenzyme A (EC 2.3.1.50; SERINE-C-PALMITOYLTRANSFERASE-RXN)
   enzyme: serine palmitoyltransferase, encoded by Brara.A00221, Brara.A02298, Brara.D01859, Brara.F02087, Brara.F02088, Brara.K01312
2. 3-dehydrosphinganine + NADPH + H+ => sphinganine + NADP+ (EC 1.1.1.102; 3-DEHYDROSPHINGANINE-REDUCTASE-RXN)
   enzyme: 3-ketodihydrosphingosine reductase, encoded by Brara.E03312, Brara.J01660
3. sphinganine + an acyl-CoA => a dihydroceramide + coenzyme A + H+ (EC 2.3.1.24; RXN-7792)
   no enzyme is linked to this step in the database
4. a dihydroceramide + a sterol 3-glucoside => a β-D-glucosyl-N-acylsphinganine + a sterol (EC 2.4.1; RXN-7801)
   no enzyme is linked to this step in the database
5. UDP-α-D-glucose + a dihydroceramide => a β-D-glucosyl-N-acylsphinganine + UDP + H+ (EC 2.4.1.80; RXN-7793)
   enzyme: glucosylceramide synthase, encoded by Brara.G00094, Brara.I01143, Brara.K00979
   follows step 3
6. a β-D-glucosyl-N-acylsphinganine + dioxygen + 2 ferrocytochrome b5 + 2 H+ => a β-D-glucosyl-N-acylsphingosine + 2 ferricytochrome b5 + 2 H2O (EC 1.14.19.17; RXN-11341)
   enzyme: D-glucosyl-N-acylsphinganine 4-desaturase, encoded by Brara.I02191
   follows step 4
7. a dihydroceramide + dioxygen + 2 ferrocytochrome b5 + 2 H+ => a (C18)-phytoceramide + H2O + 2 ferricytochrome b5 (EC 1.14.18.5; RXN-14250)
   enzyme: sphingolipid 4-monooxygenase, encoded by Brara.B01870, Brara.F00955, Brara.G02900, Brara.G03071
   follows step 3
8. a (C18)-phytoceramide + dioxygen + 2 ferrocytochrome b5 + 2 H+ => an (8E)-4-hydroxysphing-8-enine ceramide + 2 ferricytochrome b5 + 2 H2O (EC 1.14.19.29; RXN-7798)
   enzyme: ceramide II desaturase, encoded by Brara.D00102, Brara.G01928, Brara.I04246
9. a dihydroceramide + ATP => a dihydroceramide 1-phosphate + ADP + H+ (EC 2.7.1.138; RXN-7799)
   enzyme: ceramide kinase, encoded by Brara.C01482
   follows step 3
10. a dihydroceramide + dioxygen + 2 ferrocytochrome b5 + 2 H+ => a (2'R)-2'-hydroxydihydroceramide + 2 ferricytochrome b5 + H2O (EC 1.14.18.7; RXN-7796)
   enzyme: sphingolipid very long chain fatty acid α-hydroxylase, encoded by Brara.A01132, Brara.C01757, Brara.D01287, Brara.D02107, Brara.E00950, Brara.H00663
   follows step 3
11. a 1-phosphatidyl-1D-myo-inositol + a dihydroceramide => an inositol phosphodihydroceramide + a 1,2-diacyl-sn-glycerol (EC 2.7.1; RXN-7795)
   enzyme: inositolphosphorylceramide synthase, encoded by Brara.C01910, Brara.D00496, Brara.D02313, Brara.E00723
   follows step 3
12. sphinganine + ATP => H+ + sphinganine 1-phosphate + ADP (EC 2.7.1.91; SPHINGANINE-KINASE-RXN)
   enzyme: sphinganine kinase, encoded by Brara.K01836, Brara.H01062, Brara.F02587
   follows step 2
13. sphinganine + dioxygen + 2 ferrocytochrome b5 + 2 H+ => phytosphingosine + H2O + 2 ferricytochrome b5 (EC 1.14.18.5; RXN3O-1380)
   enzyme: dihydrospingosine C-4 hydroxylase, encoded by Brara.B01870, Brara.F00955, Brara.G02900, Brara.G03071
   follows step 2

Genes (33): Brara.A00221, Brara.A02298, Brara.D01859, Brara.F02087, Brara.F02088, Brara.K01312, Brara.E03312, Brara.J01660, Brara.G00094, Brara.I01143, Brara.K00979, Brara.I02191, Brara.B01870, Brara.F00955, Brara.G02900, Brara.G03071, Brara.D00102, Brara.G01928, Brara.I04246, Brara.C01482, Brara.A01132, Brara.C01757, Brara.D01287, Brara.D02107, Brara.E00950, Brara.H00663, Brara.C01910, Brara.D00496, Brara.D02313, Brara.E00723, Brara.K01836, Brara.H01062, Brara.F02587

Identifier: PWY-5129
Synonyms: ceramide biosynthesis (plants)
Pathway class: Sphingolipid Biosynthesis
Evidence in the reference record: computational

Summary (from the reference record of this pathway):
General Background Sphingolipids are ubiquitous components of eukaryotic cells. They are composed of a long-chain base (amino alcohol), an amide linked fatty acyl chain, and a polar head. The predominant long-chain bases in plants are C18 amino alcohols, with sphinganine, 4-hydroxysphinganine, and 4-hydroxy-8-sphingenine being the prevalent long-chain bases. Whilst, the prevalent long-chain bases of many mammalian sphingolipids, sphingosine (4-sphingenine), is found only in trace amounts in plants. The predominant fatty acyl chains in plants are alpha-hydroxy fatty acids, with saturated C22 to C26 hydroxy fatty acyl chains, especially 2-hydroxylignoceric acid, are the most common ones. Ceramide (without a polar head group), glucosylceramide, and derivatives of inositolphosphorylceramide are the predominant plant sphingolipids. Sphingomyelin, which has phosphocholine as the polar head group and is the major phosphosphingolipid in animals, has not been detected in plants. On the other hand, yeast contains exclusively inositolphosphorylceramides. Species- and tissue-specific diversity of the long-chain base and fatty acyl chain exists in plant glucosylceramides. In general, seed glucosylceramides are enriched with dihydroxy long-chain bases and C16 to C20 saturated hydroxy fatty acids. In contrast, leaves are enriched with trihydroxy long-chain bases and very long-chain (C20 to C26) saturated and monoenoic hydroxy fatty acids. Monoenoic hydroxyl fatty acids are predominantly found in glucosylceramides from cold hardy crops and Arabidopsis. It is estimated that sphingolipids account for up to 10% of total lipids in plants. Glucosylceramide is the major sphingolipid. It is a significant lipid component of the plant cell plasma and tonoplast. While our knowledge of sphingolipid functions are mainly learned from studies in mammals and yeast, plant sphingolipids are thought to serve as membrane structural components and signal molecules. About This Pathway Two mechanisms were shown for ceramide formation via condensation of a fatty acyl group with the amino group of a long chain base. One utilizes acyl-CoAs and is catalyzed by sphinganine N-acyltransferase, the other uses free fatty acids by ceramide synthase. The sphinganine N-acyltransferase route is most likely the major route in plants. The relative activity of sphinganine N-acyltransferase using acyl-CoA of varying chain length from 16 to 24 carbons parallel the distribution of fatty acyl chains in glucosylceramides from different plant sources. It suggests that sphinganine N-acyltransferase plays a key role in determining the respective acyl chain composition of naturally occurring plant glucosylceramides. Although hydroxylation of the long chain base can occur with free sphinganine, hydroxylation and desaturation of long chain bases, as well as alpha-hydroxylation of fatty acyl chains, occur primarily after the formation of ceramides.
